BGIOSGA002879 targets
Oryza sativa Indica Group, PlantRegMap

Method: promoter scan with the factor's binding motif, no further support

Genes with the motif in their promoter (551):
BGIOSGA035199, BGIOSGA003028, BGIOSGA009822, BGIOSGA005636, BGIOSGA004473, BGIOSGA024338, BGIOSGA016638, BGIOSGA012863, BGIOSGA003123, BGIOSGA027683, BGIOSGA030678, BGIOSGA001549, BGIOSGA009370, BGIOSGA039480, BGIOSGA005570, BGIOSGA011981, BGIOSGA006333, BGIOSGA035249, BGIOSGA015989, BGIOSGA023407, BGIOSGA006912, BGIOSGA036022, BGIOSGA026994, BGIOSGA027776, BGIOSGA019266,
BGIOSGA015893, BGIOSGA038395, BGIOSGA006494, BGIOSGA017009, BGIOSGA007254, BGIOSGA027644, BGIOSGA018937, BGIOSGA013282, BGIOSGA001239, BGIOSGA030196, BGIOSGA000959, BGIOSGA010824, BGIOSGA001026, BGIOSGA016828, BGIOSGA016208, BGIOSGA006331, BGIOSGA006412, BGIOSGA003251, BGIOSGA036631, BGIOSGA007105, BGIOSGA015248, BGIOSGA000734, BGIOSGA034003, BGIOSGA010550, BGIOSGA013663,
BGIOSGA011710, BGIOSGA024746, BGIOSGA035735, BGIOSGA024596, BGIOSGA027635, BGIOSGA030998, BGIOSGA030442, BGIOSGA003144, BGIOSGA004635, BGIOSGA031003, BGIOSGA013721, BGIOSGA027363, BGIOSGA004326, BGIOSGA014279, BGIOSGA003023, BGIOSGA017461, BGIOSGA034249, BGIOSGA031955, BGIOSGA011598, BGIOSGA025533, BGIOSGA003025, BGIOSGA000378, BGIOSGA036006, BGIOSGA037418, BGIOSGA003064,
BGIOSGA024697, BGIOSGA029653, BGIOSGA010873, BGIOSGA015250, BGIOSGA013551, BGIOSGA020827, BGIOSGA008542, BGIOSGA039058, BGIOSGA030614, BGIOSGA016568, BGIOSGA030734, BGIOSGA030623, BGIOSGA029048, BGIOSGA024734, BGIOSGA023299, BGIOSGA025087, BGIOSGA019582, BGIOSGA007913, BGIOSGA015673, BGIOSGA013422, BGIOSGA032862, BGIOSGA004742, BGIOSGA015253, BGIOSGA039605, BGIOSGA024159,
BGIOSGA028616, BGIOSGA017868, BGIOSGA000218, BGIOSGA032213, BGIOSGA014998, BGIOSGA024354, BGIOSGA018806, BGIOSGA032296, BGIOSGA021238, BGIOSGA036594, BGIOSGA033977, BGIOSGA035078, BGIOSGA004890, BGIOSGA019954, BGIOSGA017134, BGIOSGA028872, BGIOSGA020758, BGIOSGA004867, BGIOSGA035055, BGIOSGA036876, BGIOSGA012468, BGIOSGA035382, BGIOSGA010825, BGIOSGA031134, BGIOSGA013939,
BGIOSGA012064, BGIOSGA008261, BGIOSGA027738, BGIOSGA029926, BGIOSGA027129, BGIOSGA023030, BGIOSGA024777, BGIOSGA003243, BGIOSGA035360, BGIOSGA018394, BGIOSGA001678, BGIOSGA004938, BGIOSGA030874, BGIOSGA004466, BGIOSGA008375, BGIOSGA001562, BGIOSGA035592, BGIOSGA034068, BGIOSGA010698, BGIOSGA019837, BGIOSGA020200, BGIOSGA012098, BGIOSGA012996, BGIOSGA033177, BGIOSGA023116,
BGIOSGA017852, BGIOSGA034568, BGIOSGA005515, BGIOSGA038200, BGIOSGA008656, BGIOSGA014461, BGIOSGA024771, BGIOSGA027283, BGIOSGA031102, BGIOSGA016681, BGIOSGA003148, BGIOSGA025873, BGIOSGA007826, BGIOSGA012935, BGIOSGA009554, BGIOSGA034834, BGIOSGA018641, BGIOSGA025880, BGIOSGA024114, BGIOSGA040395, BGIOSGA024833, BGIOSGA012390, BGIOSGA022871, BGIOSGA017606, BGIOSGA029514,
BGIOSGA021915, BGIOSGA011912, BGIOSGA031492, BGIOSGA030406, BGIOSGA010869, BGIOSGA021353, BGIOSGA035843, BGIOSGA001455, BGIOSGA030477, BGIOSGA007662, BGIOSGA013259, BGIOSGA037056, BGIOSGA036810, BGIOSGA011461, BGIOSGA018900, BGIOSGA030602, BGIOSGA029555, BGIOSGA034263, BGIOSGA036401, BGIOSGA022262, BGIOSGA023054, BGIOSGA026550, BGIOSGA032801, BGIOSGA022087, BGIOSGA036174,
BGIOSGA029612, BGIOSGA000358, BGIOSGA029834, BGIOSGA035467, BGIOSGA016449, BGIOSGA024527, BGIOSGA011181, BGIOSGA016922, BGIOSGA026307, BGIOSGA032015, BGIOSGA028250, BGIOSGA011158, BGIOSGA030631, BGIOSGA000513, BGIOSGA034963, BGIOSGA040190, BGIOSGA015827, BGIOSGA010958, BGIOSGA030556, BGIOSGA029782, BGIOSGA015349, BGIOSGA030123, BGIOSGA001203, BGIOSGA030566, BGIOSGA000172,
BGIOSGA028823, BGIOSGA021539, BGIOSGA022723, BGIOSGA018085, BGIOSGA032643, BGIOSGA015644, BGIOSGA000438, BGIOSGA008607, BGIOSGA009860, BGIOSGA024008, BGIOSGA003279, BGIOSGA012976, BGIOSGA025619, BGIOSGA007815, BGIOSGA036250, BGIOSGA006462, BGIOSGA037983, BGIOSGA004328, BGIOSGA007968, BGIOSGA032072, BGIOSGA028825, BGIOSGA030639, BGIOSGA016556, BGIOSGA007623, BGIOSGA010702,
BGIOSGA006907, BGIOSGA000294, BGIOSGA018310, BGIOSGA037224, BGIOSGA007837, BGIOSGA028081, BGIOSGA021892, BGIOSGA038503, BGIOSGA031357, BGIOSGA040597, BGIOSGA029042, BGIOSGA018408, BGIOSGA030466, BGIOSGA005012, BGIOSGA007237, BGIOSGA019853, BGIOSGA030863, BGIOSGA009692, BGIOSGA017056, BGIOSGA034672, BGIOSGA024038, BGIOSGA020008, BGIOSGA037082, BGIOSGA025292, BGIOSGA030073,
BGIOSGA004619, BGIOSGA032059, BGIOSGA012088, BGIOSGA001936, BGIOSGA004837, BGIOSGA020292, BGIOSGA013502, BGIOSGA032324, BGIOSGA018313, BGIOSGA019229, BGIOSGA026588, BGIOSGA019253, BGIOSGA030670, BGIOSGA023649, BGIOSGA026000, BGIOSGA017760, BGIOSGA030256, BGIOSGA005183, BGIOSGA008996, BGIOSGA010608, BGIOSGA025322, BGIOSGA037904, BGIOSGA028942, BGIOSGA001908, BGIOSGA026799,
BGIOSGA019036, BGIOSGA027415, BGIOSGA001588, BGIOSGA023781, BGIOSGA036869, BGIOSGA027824, BGIOSGA024172, BGIOSGA027365, BGIOSGA023433, BGIOSGA003406, BGIOSGA006379, BGIOSGA022201, BGIOSGA018098, BGIOSGA017579, BGIOSGA037622, BGIOSGA035164, BGIOSGA001154, BGIOSGA013548, BGIOSGA032808, BGIOSGA009434, BGIOSGA023145, BGIOSGA011643, BGIOSGA006093, BGIOSGA014483, BGIOSGA001129,
BGIOSGA020097, BGIOSGA015669, BGIOSGA020882, BGIOSGA014629, BGIOSGA007572, BGIOSGA016221, BGIOSGA006894, BGIOSGA018247, BGIOSGA010642, BGIOSGA018399, BGIOSGA020984, BGIOSGA011319, BGIOSGA016405, BGIOSGA005216, BGIOSGA014893, BGIOSGA020305, BGIOSGA012428, BGIOSGA008936, BGIOSGA005865, BGIOSGA016589, BGIOSGA017947, BGIOSGA021093, BGIOSGA020031, BGIOSGA026655, BGIOSGA017418,
BGIOSGA003780, BGIOSGA030911, BGIOSGA008650, BGIOSGA003089, BGIOSGA015755, BGIOSGA015148, BGIOSGA033871, BGIOSGA011075, BGIOSGA037332, BGIOSGA030404, BGIOSGA033621, BGIOSGA021644, BGIOSGA032088, BGIOSGA036885, BGIOSGA032650, BGIOSGA033782, BGIOSGA024680, BGIOSGA004636, BGIOSGA026433, BGIOSGA002455, BGIOSGA026450, BGIOSGA025298, BGIOSGA038225, BGIOSGA011145, BGIOSGA011855,
BGIOSGA032179, BGIOSGA027885, BGIOSGA031274, BGIOSGA011867, BGIOSGA014043, BGIOSGA029899, BGIOSGA009283, BGIOSGA032304, BGIOSGA006715, BGIOSGA014895, BGIOSGA008296, BGIOSGA033779, BGIOSGA008448, BGIOSGA015557, BGIOSGA003482, BGIOSGA031204, BGIOSGA002397, BGIOSGA032652, BGIOSGA017926, BGIOSGA019164, BGIOSGA012568, BGIOSGA005111, BGIOSGA029923, BGIOSGA020259, BGIOSGA001582,
BGIOSGA022779, BGIOSGA012125, BGIOSGA025563, BGIOSGA019092, BGIOSGA031480, BGIOSGA032343, BGIOSGA035888, BGIOSGA020443, BGIOSGA014235, BGIOSGA034645, BGIOSGA003360, BGIOSGA013833, BGIOSGA011629, BGIOSGA011956, BGIOSGA008559, BGIOSGA026823, BGIOSGA040559, BGIOSGA020469, BGIOSGA012184, BGIOSGA022094, BGIOSGA012473, BGIOSGA035989, BGIOSGA023352, BGIOSGA015927, BGIOSGA032333,
BGIOSGA011541, BGIOSGA021097, BGIOSGA035864, BGIOSGA036239, BGIOSGA014344, BGIOSGA021110, BGIOSGA035577, BGIOSGA002095, BGIOSGA007390, BGIOSGA002014, BGIOSGA022941, BGIOSGA034676, BGIOSGA004405, BGIOSGA037556, BGIOSGA005169, BGIOSGA003418, BGIOSGA012173, BGIOSGA021574, BGIOSGA004474, BGIOSGA017972, BGIOSGA022292, BGIOSGA021874, BGIOSGA033180, BGIOSGA021436, BGIOSGA003471,
BGIOSGA010278, BGIOSGA005721, BGIOSGA028026, BGIOSGA010533, BGIOSGA021609, BGIOSGA024907, BGIOSGA036173, BGIOSGA020474, BGIOSGA014947, BGIOSGA027829, BGIOSGA011913, BGIOSGA024683, BGIOSGA022363, BGIOSGA004775, BGIOSGA021859, BGIOSGA020293, BGIOSGA034095, BGIOSGA031896, BGIOSGA032391, BGIOSGA008682, BGIOSGA024786, BGIOSGA028771, BGIOSGA036611, BGIOSGA004552, BGIOSGA018694,
BGIOSGA003755, BGIOSGA035655, BGIOSGA024553, BGIOSGA003033, BGIOSGA010182, BGIOSGA025389, BGIOSGA020212, BGIOSGA037309, BGIOSGA014558, BGIOSGA011225, BGIOSGA011338, BGIOSGA024677, BGIOSGA021916, BGIOSGA016476, BGIOSGA029051, BGIOSGA001663, BGIOSGA004207, BGIOSGA008545, BGIOSGA020145, BGIOSGA014446, BGIOSGA007842, BGIOSGA035633, BGIOSGA015348, BGIOSGA018843, BGIOSGA033728,
BGIOSGA024620, BGIOSGA032416, BGIOSGA034186, BGIOSGA023965, BGIOSGA018729, BGIOSGA013746, BGIOSGA000317, BGIOSGA008683, BGIOSGA040262, BGIOSGA005640, BGIOSGA002326, BGIOSGA040497, BGIOSGA023141, BGIOSGA007648, BGIOSGA014716, BGIOSGA039634, BGIOSGA036770, BGIOSGA024116, BGIOSGA002929, BGIOSGA014536, BGIOSGA008798, BGIOSGA034325, BGIOSGA014760, BGIOSGA022714, BGIOSGA035190,
BGIOSGA022612, BGIOSGA005461, BGIOSGA002813, BGIOSGA030736, BGIOSGA030035, BGIOSGA039177, BGIOSGA038592, BGIOSGA027660, BGIOSGA033783, BGIOSGA003301, BGIOSGA016882, BGIOSGA030380, BGIOSGA023754, BGIOSGA024678, BGIOSGA005024, BGIOSGA020142, BGIOSGA020096, BGIOSGA037058, BGIOSGA021323, BGIOSGA010883, BGIOSGA021538, BGIOSGA011806, BGIOSGA008825, BGIOSGA024084, BGIOSGA007136,
BGIOSGA021473
